A KEGG organism pathway
Organism: Mycobacterium avium 104 (Prokaryotes > Bacteria > Actinomycetota > Mycobacterium)
Projected from a reference pathway through KEGG orthologs, so not all of it need apply to this organism.

Reactions
* Perillyl aldehyde => Perillic acid. Perillyl aldehyde + H2O + NAD+ <=> Perillic acid + NADH + H+ (R06366, EC 1.2.1.3). Catalysed by aldehyde dehydrogenase (NAD+): MAV_0713, MAV_0944, MAV_1275, MAV_1340, MAV_1643, MAV_1825, MAV_1922, MAV_1944, MAV_2564, MAV_2647, MAV_4946, MAV_5095, MAV_5147, MAV_5202.
* (R)-Limonene => Limonene-1,2-epoxide. (R)-Limonene + NADH + Oxygen + H+ <=> Limonene-1,2-epoxide + NAD+ + H2O (R06398, EC 1.14.13.107). Catalysed by limonene 1,2-monooxygenase: MAV_0538, MAV_2779.
* Limonene-1,2-epoxide => Limonene-1,2-diol. Limonene-1,2-epoxide + H2O <=> Limonene-1,2-diol (R05784, EC 3.3.2.8). Catalysed by limonene-1,2-epoxide hydrolase: MAV_3633.
* (S)-Limonene => (4S)-Limonene-1,2-epoxide. (S)-Limonene + NADH + H+ + Oxygen <=> (4S)-Limonene-1,2-epoxide + NAD+ + H2O (R09385, EC 1.14.13.107). Catalysed by limonene 1,2-monooxygenase: MAV_0538, MAV_2779.
* (4S)-Limonene-1,2-epoxide => (1R,2R,4S)-Limonene-1,2-diol. (4S)-Limonene-1,2-epoxide + H2O <=> (1R,2R,4S)-Limonene-1,2-diol (R09387, EC 3.3.2.8). Catalysed by limonene-1,2-epoxide hydrolase: MAV_3633.
* (S)-Limonene => (4S)-Limonene-1,2-epoxide. (S)-Limonene + NADPH + Oxygen + H+ <=> (4S)-Limonene-1,2-epoxide + NADP+ + H2O (R09389, EC 1.14.13.107). Catalysed by limonene 1,2-monooxygenase: MAV_0538, MAV_2779.
* (R)-Limonene => Limonene-1,2-epoxide. (R)-Limonene + NADPH + Oxygen + H+ <=> Limonene-1,2-epoxide + NADP+ + H2O (R09393, EC 1.14.13.107). Catalysed by limonene 1,2-monooxygenase: MAV_0538, MAV_2779.

Name of this pathway: Limonene and pinene degradation - Mycobacterium avium 104
KEGG pathway mav00903
Class: Metabolism > Metabolism of terpenoids and polyketides
